Organism: Actinacidiphila glaucinigra. Proteins placed by automatic annotation (unreviewed entries).

Sub-pathway: succinyl-CoA from propanoyl-CoA
Step 3 of 3: methylmalonyl-CoA mutase (EC 5.4.99.2). Genes: SAMN05216252_11874 (A0A239L5W7)
  (R)-methylmalonyl-CoA = succinyl-CoA [RHEA:22888]

Pathway: propanoyl-CoA degradation (metabolic intermediate metabolism) in Actinacidiphila glaucinigra.
